Pathway: Protein processing in endoplasmic reticulum - Cryptococcus gattii
KEGG pathway cgi04141
Organism: Cryptococcus gattii (Eukaryotes > Fungi > Basidiomycetes > Tremellomycetes)
Genes are placed on KEGG's reference pathway by orthology. The organism may not use every step.
Class: Genetic Information Processing > Folding, sorting and degradation

[Interactions and regulation (reference wiring, genes placed by orthology)]
Key: -> activation, -| inhibition, => induced expression, =| repressed expression, --- binding, -+- dissociation, ..> indirect effect, -/- lost interaction, ... state change.
CGB_H4680C [SEC13]/CGB_I3210W [SEC31] --- CGB_D8400W [SEC23]/CGB_M1210C [SEC24]/CGB_B9450W [SEC24]; CGB_A2710W [SAR1]
CGB_K1690C [PREB] -> CGB_A2710W [SAR1]
CGB_G1140C [ERO1L] -> CGB_M3470W [PDIA1] group (CGB_M3470W [PDIA1], CGB_B0650W [PDIA6], CGB_C7680C [PDIA6], CGB_L1420C [TXNDC5])
CGB_D7280C [BCAP31] --- the complex of CGB_B2710C [SSR1] + sec61p-like protein/CGB_N1200W [SEC61B]/CGB_B0610W [SEC61G]
CGB_H0640C [UBXN1_4]/CGB_F1310C [NSFL1C] --- CGB_I3670W [VCP]
CGB_C3440W [NPLOC4] --- CGB_I3670W [VCP]; CGB_D0230C [UFD1]

[Genes]
sec61p-like protein (CGB_H0440C): Ssh1p [K10956]
CGB_N1200W: hypothetical protein [K09481]
CGB_B0610W: hypothetical protein [K07342]
CGB_H0540C: endoplasmic reticulum receptor [K12275]
CGB_C8040C: hypothetical protein [K09540]
CGB_D8100W: oligosaccharyltransferase alpha subunit [K12666]
CGB_C7030W: hypothetical protein [K12667]
CGB_A4670C: defender against cell death 1 (dad-1) [K12668]
CGB_A0190C: dolichyl-diphosphooligosaccharide-protein glycotransferase [K12669]
CGB_I2390W: dolichyl-diphosphooligosaccharide--protein glycosyltransferase 48 kDa subunit precursor [K12670]
CGB_H2600C: subunit of the oligosaccharyltransferase complex; Stt3p [K07151; EC 2.4.99.18]
CGB_A2250C: hypothetical protein [K09486]
CGB_N2420C: kar2 karyogamy protein [K09490; EC 5.6.1.10]
CGB_F03050C: endoplasmic reticulum protein [K09521]
CGB_D7630C: co-chaperone [K09523]
CGB_J1040W: chaperone regulator [K14002]
CGB_E1400W: cation-transporting ATPase [K09487]
CGB_A0630C: alpha glucosidase [K05546; EC 3.2.1.207]
CGB_A4550C: endoplasmic reticulum protein [K08288]
CGB_E0570W: ER-associated protein catabolism-related protein [K08054]
CGB_G2060C: mannosyl-oligosaccharide 1,2-alpha-mannosidase [K01230; EC 3.2.1.113]
CGB_E6120W: endoplasmic reticulum mannosyl-oligosaccharide 1,2-alpha-mannosidase (ER alpha-1,2-mannosidase) [K23741; EC 3.2.1.209]
CGB_H5720C: lectin [K10082]
CGB_K1690C: membrane glycoprotein spo14 [K14003]
CGB_A2710W: SAR small monomeric GTPase [K07953; EC 3.6.5.-]
CGB_H4680C: vesicle budding-related protein [K14004]
CGB_I3210W: protein transport protein SEC31 [K14005]
CGB_D8400W: protein transport protein SEC23 [K14006]
CGB_M1210C: ER to Golgi transport-related protein [K14007]
CGB_B9450W: ER to Golgi transport-related protein [K14007]
CGB_B6210C: UDP-glucose:glycoprotein glucosyltransferase [K11718; EC 2.4.1.-]
CGB_K0370C: carbohydrate binding protein [K10084]
CGB_M3470W: protein disulfide-isomerase precursor [K09580; EC 5.3.4.1]
CGB_B0650W: disulfide-isomerase precursor [K09584; EC 5.3.4.1]
CGB_C7680C: protein disulfide isomerase [K09584; EC 5.3.4.1]
CGB_L1420C: hypothetical protein [K13984; EC 5.3.4.1]
CGB_G1140C: endoplasmic oxidoreductin 1 precursor [K10950; EC 1.8.4.-]
CGB_I2440C: hypothetical protein [K10088]
CGB_B2710C: hypothetical protein [K13249]
CGB_D7280C: endoplasmic reticulum protein [K14009]
CGB_I3690W: hypothetical protein [K13989]
CGB_N1330W: derlin-like protein [K13989]
CGB_H0640C: DNA-binding protein [K24348]
CGB_F1310C: glycogen metabolism-related protein [K14012]
CGB_I3670W: cell division cycle protein 48 [K13525]
CGB_C3440W: ER-associated protein catabolism-related protein [K14015]
CGB_D0230C: ubiquitin fusion-degradation 1-like protein [K14016]
CGB_B3660W: heat shock protein sks2 (heat shock cognate protein hsc1) [K03283]
CGB_C3390W: heat shock protein 70 [K03283]
CGB_C3620C: heat shock protein [K03283]
CGB_B0520C: chaperone regulator [K09503]
CGB_A1660W: chaperone regulator [K09503]
CGB_F1180W: endoplasmic reticulum protein [K09518]
cytoplasmic chaperone (Hsp90 family) (CGB_M2110C): Hsp82p [K04079]
CGB_D5660C: adenyl-nucleotide exchange factor [K09562]
CGB_N2290W: hypothetical protein [K13719; EC 3.1.2.-]
CGB_D1670W: phospholipase A-2-activating protein [K14018]
CGB_A8600W: uv excision repair protein rhp23 [K10839]
CGB_B6690C: nuclear-enriched ubiquitin-like polyubiquitin-binding protein; Dsk2p [K04523]
CGB_C2460C: peptide-N4-(N-acetyl-beta-glucosaminyl)asparagine amidase [K01456; EC 3.5.1.52]
CGB_H4540W: ataxin-3 [K11863; EC 3.4.22.-]
ubiquitin chain assembly factor (CGB_D3030C): Ufd2p [K10597; EC 2.3.2.27]
CGB_H0620C: eukaryotic translation initiation factor 2 alpha subunit [K03237]
CGB_F3440C: hypothetical protein [K07765; EC 3.4.24.85]
CGB_B5820C: protein kinase/endoribonuclease [K08852; EC 2.7.11.1, 3.1.26.-]
CGB_F1450C: hypothetical protein [K10661; EC 2.3.2.27]
CGB_E4270W: ubiquitin conjugating enzyme [K10578; EC 2.3.2.23]
CGB_F3660C: ubiquitin-conjugating enzyme E2-28.4KD [K04554; EC 2.3.2.23]
CGB_F0550W: ubiquitin conjugating enzyme [K10575; EC 2.3.2.23]
CGB_E3710W: ubiquitin conjugating enzyme [K04555; EC 2.3.2.23]
CGB_L2210C: hypothetical protein [K14022]
CGB_L1340W: hypothetical protein [K10601; EC 2.3.2.27]
CGB_J0180C: hypothetical protein [K14026]
CGB_F3010W: ubiquitin-conjugating enzyme E2-16 kDa [K06689; EC 2.3.2.23]
CGB_A3220W: ubiquitin-protein ligase [K03868; EC 2.3.2.32]
cullin (CGB_N1540W): Cdc53p [K03347]
CGB_A9450C: ubiquitin-protein ligase [K03094]
